Purine nucleoside salvage in Thiohalocapsa marina

Class: Purine metabolism. Proteins placed by automatic annotation (unreviewed entries).

Member: S-methyl-5'-thioinosine phosphorylase (EC 2.4.2.44). Genes: F2Q65_05445 (A0A5M8FQS7)
  S-methyl-5'-thioinosine + phosphate = 5-(methylsulfanyl)-alpha-D-ribose 1-phosphate + hypoxanthine [RHEA:30643]
